Target: TUBA3D
Organism: Homo sapiens
Evidence: text mining, prediction, high-throughput screens or automatic expansion of pathway diagrams; not curated as such by hand
Identifier: P0DPH8
Protein name: Tubulin alpha-3D chain

Text-mined or predicted regulation:
Transcription factors without a cited paper, each regulates transcription of TUBA3D: ESR1 [PAZAR, DoRothEA confidence D]